Polypeptide chain elongation in Saezia sanguinis

Class: Protein biosynthesis. Proteins placed by automatic annotation (unreviewed entries).

Other members. Genes: efp (CUZ56_03010, A0A433S9Q4)
